Organism: Defluviitoga tunisiensis. Proteins placed by automatic annotation (unreviewed entries).

Sub-pathway: 2-hydroxy-3-oxobutyl phosphate from D-ribulose 5-phosphate
Step 1 of 1: 3,4-dihydroxy-2-butanone-4-phosphate synthase (EC 4.1.99.12); GTP cyclohydrolase II (EC 3.5.4.25). Genes: ribBA (DTL3_0493, A0A0C7P0R3)
  D-ribulose 5-phosphate = (2S)-2-hydroxy-3-oxobutyl phosphate + formate + H(+) [RHEA:18457]
  GTP + 4 H2O = 2,5-diamino-6-hydroxy-4-(5-phosphoribosylamino)-pyrimidine + formate + 2 phosphate + 3 H(+) [RHEA:23704]

Sub-pathway: 5-amino-6-(D-ribitylamino)uracil from GTP
Step 2 of 4: diaminohydroxyphosphoribosylaminopyrimidine deaminase (EC 3.5.4.26); 5-amino-6-(5-phosphoribosylamino)uracil reductase (EC 1.1.1.193). Genes: ribD (DTL3_0491, A0A0C7NWT4)
  2,5-diamino-6-hydroxy-4-(5-phosphoribosylamino)-pyrimidine + H2O + H(+) = 5-amino-6-(5-phospho-D-ribosylamino)uracil + NH4(+) [RHEA:21868]
  5-amino-6-(5-phospho-D-ribitylamino)uracil + NADP(+) = 5-amino-6-(5-phospho-D-ribosylamino)uracil + NADPH + H(+) [RHEA:17845]

Sub-pathway: riboflavin from 2-hydroxy-3-oxobutyl phosphate and 5-amino-6-(D-ribitylamino)uracil
Step 1 of 2: 6,7-dimethyl-8-ribityllumazine synthase (EC 2.5.1.78). Genes: ribH (DTL3_0494, A0A0C7NIS7)
  (2S)-2-hydroxy-3-oxobutyl phosphate + 5-amino-6-(D-ribitylamino)uracil = 6,7-dimethyl-8-(1-D-ribityl)lumazine + phosphate + 2 H2O + H(+) [RHEA:26152]

Pathway: riboflavin biosynthesis (cofactor biosynthesis) in Defluviitoga tunisiensis.
